# Selenocompound metabolism - Schinkia acidoalkalinis CFF1
KEGG pathway sacl00450
Organism: Schinkia acidoalkalinis CFF1
The steps and any description are KEGG's general ones. This genome's genes are matched to them by orthology.
Only part of this genome's gene assignments is listed here.
Class: Metabolism > Metabolism of other amino acids

Reactions:
L-Selenocystathionine => Selenohomocysteine. L-Selenocystathionine + H2O <=> Selenohomocysteine + Ammonia + Pyruvate (R04941, EC 4.4.1.13). Catalysed by cysteine-S-conjugate beta-lyase: metC (ACNQFZ_14850).
